AGORA2 Raoultella ornithinolytica ornithinolytica strain S12: Valine, leucine, and isoleucine metabolism
Organism: Raoultella ornithinolytica ornithinolytica strain S12
28 reactions and 30 genes.

- (R)-2,3-Dihydroxy-3-methylpentanoate + Nicotinamide adenine dinucleotide phosphate <=> (R)-3-Hydroxy-3-methyl-2-oxopentanoate + proton + Nicotinamide adenine dinucleotide phosphate - reduced in the cytosol. (R)-2,3-Dihydroxy-3-methylpentanoate:NADP+ oxidoreductase (EC 1.1.1.86), encoded by TE10_RS02990.
- (S)-2-Aceto-2-hydroxybutanoate <=> (R)-3-Hydroxy-3-methyl-2-oxopentanoate in the cytosol. (S)-2-Aceto-2-hydroxybutanoate isomerase (EC 1.1.1.86, 5.4.99.3), encoded by TE10_RS02990.
- 2 isobutyryl-CoA(4-) + O2 => 2 2-Methylprop-2-enoyl-CoA + 2 Water in the cytosol. acyl-CoA dehydrogenase (Isobutiryl-CoA) (EC 1.3.8.1), encoded by TE10_RS17145 or TE10_RS06915.
- (R)-2,3-Dihydroxy-3-methylbutanoate => 3-methyl-2-oxobutanoate + Water in the cytosol. dihydroxy-acid dehydratase (2,3-dihydroxy-3-methylbutanoate) (EC 4.2.1.9), encoded by TE10_RS02975.
- 3-Carboxy-3-hydroxy-4-methylpentanoate + Coenzyme A + proton <=> 3-methyl-2-oxobutanoate + Acetyl-CoA + Water in the cytosol. 3-methyl-2-oxobutanoate synthase (EC 2.3.3.13, 4.1.3.12), encoded by TE10_RS21930 or TE10_RS06150.
- 2-Oxoglutarate + L-valine <=> 3-methyl-2-oxobutanoate + L-glutamate in the cytosol. Valine Transaminase (EC 2.6.1.42, 2.6.1.6), encoded by TE10_RS02970.
- Pyruvate + L-valine <=> 3-methyl-2-oxobutanoate + L-alanine in the cytosol. Valine-pyruvate aminotransferase, reversible (EC 2.6.1.66), encoded by TE10_RS01310.
- 2-Oxoglutarate + L-isoleucine <=> 3-methyl-2-oxopentanoate + L-glutamate in the cytosol. Isoleucine Transaminase (EC 2.6.1.42), encoded by TE10_RS02970.
- 3-methyl-2-oxopentanoate + Coenzyme A + Nicotinamide adenine dinucleotide => 2-methylbutanoyl-CoA(4-) + Carbon dioxide + Nicotinamide adenine dinucleotide - reduced in the cytosol. 2-oxoisovalerate dehydrogenase (acylating; 3-methyl-2-oxopentanoate) (EC 1.2.1.25), no gene assigned.
- 2 2-methylbutanoyl-CoA(4-) + O2 => 2 2-methylcrotonoyl-CoA(4-) + 2 Water in the cytosol. (S)-2-methylbutanoyl-CoA:oxygen 2,3-oxidoreductase (EC 1.3.8.1), encoded by TE10_RS17145 or TE10_RS06915.
- 2-Oxoglutarate + L-leucine <=> 4-methyl-2-oxopentanoate + L-glutamate in the cytosol. Leucine Transaminase (EC 2.6.1.42, 2.6.1.6, 2.6.1.67), encoded by TE10_RS02970.
- 4-methyl-2-oxopentanoate + Coenzyme A + Nicotinamide adenine dinucleotide <=> Carbon dioxide + Isovaleryl-CoA + Nicotinamide adenine dinucleotide - reduced in the cytosol. 2-oxoisovalerate dehydrogenase (acylating; 4-methyl-2-oxopentaoate) (EC 1.2.1.25), no gene assigned.
- (R)-2,3-Dihydroxy-3-methylpentanoate => 3-methyl-2-oxopentanoate + Water in the cytosol. Dihydroxy-acid dehydratase (2,3-dihydroxy-3-methylpentanoate) (EC 4.2.1.9), encoded by TE10_RS02975.
- 3-hydroxy-2-methylpropanoate + Nicotinamide adenine dinucleotide => 2-methyl-3-oxopropanoate + proton + Nicotinamide adenine dinucleotide - reduced in the cytosol. 3 hydroxyisobutyrate dehydrogenase (EC 1.1.1.31), encoded by TE10_RS03330 or TE10_RS16905 or TE10_RS20530.
- 2-methyl-3-oxopropanoate + Coenzyme A + Nicotinamide adenine dinucleotide => Carbon dioxide + Nicotinamide adenine dinucleotide - reduced + Propanoyl-CoA in the cytosol. methylmalonate-semialdehyde dehydrogenase (EC 1.2.1.27), encoded by TE10_RS04835.
- 3-Carboxy-2-hydroxy-4-methylpentanoate + Nicotinamide adenine dinucleotide <=> 3-Carboxy-4-methyl-2-oxopentanoate + proton + Nicotinamide adenine dinucleotide - reduced in the cytosol. 3-isopropylmalate dehydrogenase (EC 1.1.1.85), encoded by TE10_RS06145.
- 3-Carboxy-2-hydroxy-4-methylpentanoate <=> 2-Isopropylmaleate + Water in the cytosol. 3-isopropylmalate dehydratase (EC 4.2.1.33), encoded by TE10_RS06135 or TE10_RS06140 or (TE10_RS06135 and TE10_RS06140).
- 2-Isopropylmaleate + Water <=> 3-Carboxy-3-hydroxy-4-methylpentanoate in the cytosol. 2-isopropylmalate hydratase (EC 4.2.1.33), encoded by TE10_RS06135 or TE10_RS06140 or (TE10_RS06135 and TE10_RS06140).
- (R)-2,3-Dihydroxy-3-methylbutanoate + Nicotinamide adenine dinucleotide phosphate <=> (S)-2-Acetolactate + proton + Nicotinamide adenine dinucleotide phosphate - reduced in the cytosol. ketol-acid reductoisomerase (2,3-dihydroxy-3-methylbutanoate) (EC 1.1.1.86), encoded by TE10_RS02990.
- (S)-2-Acetolactate + Thiamine diphosphate <=> Hydroxy ethyl Thiamin diphosphate + Pyruvate in the cytosol. 2-Acetolactate pyruvate-lyase (carboxylating) (EC 2.2.1.6), encoded by ((TE10_RS02965 or TE10_RS06165 or TE10_RS02070) and (TE10_RS02075 or TE10_RS06160 or TE10_RS02960)) or TE10_RS16935.
- 2-Oxobutanoate + Hydroxy ethyl Thiamin diphosphate <=> (S)-2-Aceto-2-hydroxybutanoate + Thiamine diphosphate in the cytosol. (S)-2-Aceto-2-hydroxybutanoate pyruvate-lyase (carboxylating) (EC 2.2.1.6), encoded by (TE10_RS02965 or TE10_RS06165 or TE10_RS02070) and (TE10_RS02960 or TE10_RS06160 or TE10_RS02075).
- proton + Pyruvate + Thiamine diphosphate => Carbon dioxide + Hydroxy ethyl Thiamin diphosphate in the cytosol. pyruvatethiamin diphosphate acetaldehydetransferase (EC 2.2.1.6), encoded by TE10_RS20660 or ((TE10_RS02965 or TE10_RS06165 or TE10_RS02070) and (TE10_RS02960 or TE10_RS06160 or TE10_RS02075)) or TE10_RS16935 or TE10_RS06340.
- S-Acetyldihydrolipoamide + Thiamine diphosphate => Hydroxy ethyl Thiamin diphosphate + lipoamide in the cytosol. Lipoamide synthase (EC 1.2.4.1), encoded by TE10_RS06340.
- (S)-2-Acetolactate <=> 2-Oxo-3-hydroxyisovalerate in the cytosol. (S)-2-Acetolactate isomerase (EC 5.4.99.3, 1.1.1.86), encoded by TE10_RS02990.
- (R)-2,3-Dihydroxy-3-methylbutanoate + Nicotinamide adenine dinucleotide phosphate <=> 2-Oxo-3-hydroxyisovalerate + proton + Nicotinamide adenine dinucleotide phosphate - reduced in the cytosol. ketol-acid reductoisomerase (2,3-dihydroxy-3-methylbutanoate) (EC 1.1.1.86), encoded by TE10_RS02990.
- 2-methylacetoacetyl-CoA(4-) + Coenzyme A => Acetyl-CoA + Propanoyl-CoA in the cytosol. 2-Methylacetyl-CoA thiolase (EC 2.3.1.16), encoded by TE10_RS23040 or TE10_RS16900 or TE10_RS03325 or TE10_RS20535.
- Coenzyme A + 3-oxopropanoate + Nicotinamide adenine dinucleotide => Acetyl-CoA + Carbon dioxide + Nicotinamide adenine dinucleotide - reduced in the cytosol. methylmalonate-semialdehyde dehydrogenase (malonic semialdehyde) (EC 1.2.1.27), encoded by TE10_RS04835.
- Acetoacetate + Succinyl-CoA => Acetoacetyl-CoA + Succinate in the cytosol. 3-oxoacid CoA-transferase (Succinyl-CoA: acetoacetate) (EC 2.8.3.5), encoded by TE10_RS16895 or TE10_RS16890.

Genes: TE10_RS02990, TE10_RS21930, TE10_RS06150, TE10_RS02965, TE10_RS06165, TE10_RS02070, TE10_RS02960, TE10_RS06160, TE10_RS02075, TE10_RS20660, TE10_RS16935, TE10_RS06340, TE10_RS17145, TE10_RS06915, TE10_RS02975, TE10_RS03330, TE10_RS16905, TE10_RS20530, TE10_RS02970, TE10_RS06145, TE10_RS06135, TE10_RS06140, TE10_RS23040, TE10_RS16900, TE10_RS03325, TE10_RS20535, TE10_RS04835, TE10_RS16895, TE10_RS16890, TE10_RS01310